AGORA2 Lactobacillus gasseri MV 22: Alanine and aspartate metabolism
Organism: Lactobacillus gasseri MV 22
5 reactions and 4 genes.
Reactions are grouped by the subsystem they have in other AGORA2 strains.

- L-alanine <-> D-alanine in the cytoplasm. Alanine Racemase (EC 5.1.1.1), encoded by Lactobacillus_gasseri_MV_22__.RAST.CDS.1532.
- 2 D-alanine + ATP -> ADP + D-Alanyl-D-alanine + H+ + phosphate in the cytoplasm. D-alanine--D-alanine ligase (EC 6.3.2.4), no gene assigned.
- L-aspartate + ATP + L-glutamine + H2O -> AMP + L-asparagine + L-glutamate + H+ + Diphosphate in the cytoplasm. Asparagine Synthase (Glutamine-Hydrolysing) (EC 6.3.5.4), encoded by Lactobacillus_gasseri_MV_22__.RAST.CDS.1678.
- 2-Oxoglutarate + L-aspartate <-> L-glutamate + Oxaloacetate in the cytoplasm. Aspartate Transaminase (EC 2.6.1.1), encoded by Lactobacillus_gasseri_MV_22__.RAST.CDS.582.
- L-aspartate + ATP + Ammonium -> AMP + L-asparagine + H+ + Diphosphate in the cytoplasm. asparagine synthetase (EC 6.3.1.1), encoded by Lactobacillus_gasseri_MV_22__.RAST.CDS.13.